Fatty acid beta-oxidation in Cellulophaga lytica DSM 7489

Class: Lipid metabolism. Proteins placed by automatic annotation (unreviewed entries).

Member: 3-hydroxyacyl-CoA dehydrogenase (EC 1.1.1.35). Genes: Celly_2545 (F0RIL8)
  a (3S)-3-hydroxyacyl-CoA + NAD(+) = a 3-oxoacyl-CoA + NADH + H(+) [RHEA:22432]
